Pathway: Mismatch repair - Trichlorobacter lovleyi
KEGG pathway glo03430
Organism: Trichlorobacter lovleyi (Prokaryotes > Bacteria > Thermodesulfobacteriota > Trichlorobacter)
The steps and any description are KEGG's general ones. This genome's genes are matched to them by orthology.
Class: Genetic Information Processing > Replication and repair

DNA mismatch repair (MMR) is a highly conserved biological pathway that plays a key role in maintaining genomic stability. MMR corrects DNA mismatches generated during DNA replication, thereby preventing mutations from becoming permanent in dividing cells. MMR also suppresses homologous recombination and was recently shown to play a role in DNA damage signaling. Defects in MMR are associated with genome-wide instability, predisposition to certain types of cancer including HNPCC, resistance to certain chemotherapeutic agents, and abnormalities in meiosis and sterility in mammalian systems. The Escherichia coli MMR pathway has been extensively studied and is well characterized. In E. coli, the mismatch-activated MutS-MutL-ATP complex licenses MutH to incise the nearest unmethylated GATC sequence. UvrD and an exonuclease generate a gap. This gap is filled by pol III and DNA ligase. The GATC sites are then methylated by Dam. Several human MMR proteins have been identified based on their homology to E. coli MMR proteins. These include human homologs of MutS and MutL. Although E. coli MutS and MutL proteins are homodimers, human MutS and MutL homologs are heterodimers. The role of hemimethylated dGATC sites as a signal for strand discrimination is not conserved from E. coli to human. Human MMR is presumed to be nick-directed in vivo, and is thought to discriminate daughter and template strands using a strand-specific nick.

Genes:
  Glov_1145: DNA mismatch repair protein MutS [K03555]
  Glov_2782: MutS2 family protein [K07456]
  Glov_0993: DNA mismatch repair protein MutL [K03572]
  Glov_0481: UvrD/REP helicase [K03657; EC 5.6.2.4]
  Glov_1066: UvrD/REP helicase [K03657; EC 5.6.2.4]
  Glov_2069: UvrD/REP helicase [K03657; EC 5.6.2.4]
  Glov_0236: Exodeoxyribonuclease VII [K03601; EC 3.1.11.6]
  Glov_1915: exodeoxyribonuclease VII, large subunit [K03601; EC 3.1.11.6]
  Glov_0237: conserved hypothetical protein [K03602; EC 3.1.11.6]
  Glov_2184: exodeoxyribonuclease VII, small subunit [K03602; EC 3.1.11.6]
  Glov_2006: single-stranded-DNA-specific exonuclease RecJ [K07462; EC 3.1.-.-]
  Glov_0255: single-strand binding protein [K03111]
  Glov_3411: single-strand binding protein [K03111]
  Glov_2723: DNA polymerase III, alpha subunit [K02337; EC 2.7.7.7]
  Glov_0002: DNA polymerase III, beta subunit [K02338; EC 2.7.7.7]
  Glov_0365: DNA polymerase III, subunits gamma and tau [K02343; EC 2.7.7.7]
  Glov_2110: DNA polymerase III, delta subunit [K02340; EC 2.7.7.7]
  Glov_1947: DNA polymerase III, delta prime subunit [K02341; EC 2.7.7.7]
  Glov_0240: Exonuclease RNase T and DNA polymerase III [K02342; EC 2.7.7.7]
  Glov_2482: DNA-directed DNA polymerase [K02342; EC 2.7.7.7]
  Glov_2927: DNA ligase, NAD-dependent [K01972; EC 6.5.1.2]
  Glov_2979: D12 class N6 adenine-specific DNA methyltransferase [K06223; EC 2.1.1.72]
